Organism: Marchantia polymorpha
Source: MapMan bin assignment (PLAZA 5.0)

Genes assigned to this bin (1):
- Mapoly0070s0059

MapMan bin: Cellular respiration > oxidative phosphorylation > cytochrome c oxidase complex > accessory assembly components > component COX11
Identifier: 2.4.5.2.1
Parent bin: Cellular respiration > oxidative phosphorylation > cytochrome c oxidase complex > accessory assembly components
